# D-Amino acid metabolism - Grus americana (Whooping crane)
KEGG pathway game00470
Organism: Grus americana (Whooping crane) (Eukaryotes > Animals > Birds > other Neoaves)
Genes are placed on KEGG's reference pathway by orthology. The organism may not use every step.
Only part of this genome's gene assignments is listed here.
Class: Metabolism > Metabolism of other amino acids

[Reactions]
* cis-4-Hydroxy-D-proline => 1-Pyrroline-4-hydroxy-2-carboxylate. cis-4-Hydroxy-D-proline + Oxygen <=> 1-Pyrroline-4-hydroxy-2-carboxylate + Hydrogen peroxide (R04221, EC 1.4.3.3). Catalysed by D-amino-acid oxidase: DAO (129213579).
* D-Ornithine => 5-Amino-2-oxopentanoic acid. D-Ornithine + H2O + Oxygen <=> 5-Amino-2-oxopentanoic acid + Ammonia + Hydrogen peroxide (R02457, EC 1.4.3.3). Catalysed by D-amino-acid oxidase: DAO.
* D-Arginine => 5-Guanidino-2-oxopentanoate. D-Arginine + H2O + Oxygen <=> 5-Guanidino-2-oxopentanoate + Ammonia + Hydrogen peroxide (R02923, EC 1.4.3.3). Catalysed by D-amino-acid oxidase: DAO.
* D-Aspartate => Oxaloacetate. D-Aspartate + H2O + Oxygen <=> Oxaloacetate + Ammonia + Hydrogen peroxide (R00359, EC 1.4.3.1). Catalysed by D-aspartate oxidase: DDO (129204475).
* D-Glutamine => D-Glutamate. D-Glutamine + H2O <=> D-Glutamate + Ammonia (R01579, EC 3.5.1.2). Catalysed by glutaminase: GLS (129207862).
* D-Glutamate => 5-Oxo-D-proline. D-Glutamate <=> 5-Oxo-D-proline + H2O (R01583, EC 4.2.1.48). Catalysed by D-glutamate cyclase: DGLUCY (129206948).
* L-Serine <=> D-Serine (R00589, EC 5.1.1.18). Catalysed by serine racemase: SRR (129215150).
* D-Proline => 1-Pyrroline-2-carboxylate. D-Proline + Oxygen <=> 1-Pyrroline-2-carboxylate + Hydrogen peroxide (R02894, EC 1.4.3.3). Catalysed by D-amino-acid oxidase: DAO.
